Organism: Slackia piriformis YIT 12062. Proteins placed by automatic annotation (unreviewed entries).

Sub-pathway: 1-deoxy-D-xylulose 5-phosphate from D-glyceraldehyde 3-phosphate and pyruvate
Step 1 of 1: 1-deoxy-D-xylulose-5-phosphate synthase (EC 2.2.1.7). Genes: dxs (HMPREF9451_01170, K0Z8G9)
  D-glyceraldehyde 3-phosphate + pyruvate + H(+) = 1-deoxy-D-xylulose 5-phosphate + CO2 [RHEA:12605]

Pathway: 1-deoxy-D-xylulose 5-phosphate biosynthesis (metabolic intermediate biosynthesis) in Slackia piriformis YIT 12062.
